Pathway: Tryptophan metabolism - Gloeocapsa sp. PCC 7428
KEGG pathway glp00380
Organism: Gloeocapsa sp. PCC 7428 (Prokaryotes > Bacteria > Cyanobacteriota > Gloeocapsa)
Genes are placed on KEGG's reference pathway by orthology. The organism may not use every step.
Class: Metabolism > Amino acid metabolism

[Reactions]
  3-Hydroxyanthranilate => Cinnavalininate. 2 3-Hydroxyanthranilate + 4 Oxygen <=> Cinnavalininate + 2 Superoxide + 2 Hydrogen peroxide + 2 H+ (R02670, EC 1.11.1.6). Catalysed by catalase: Glo7428_1479, Glo7428_4590.
  Indole-3-acetaldehyde => Indole-3-acetate. Indole-3-acetaldehyde + NAD+ + H2O <=> Indole-3-acetate + NADH + H+ (R02678, EC 1.2.1.3). Catalysed by aldehyde dehydrogenase (NAD+): Glo7428_0458.
  (Indol-3-yl)acetamide => Indole-3-acetate. (Indol-3-yl)acetamide + H2O <=> Indole-3-acetate + Ammonia (R03096, EC 3.5.1.4). Catalysed by amidase: Glo7428_4233, Glo7428_4616, Glo7428_4957.
  3-Indoleacetonitrile => (Indol-3-yl)acetamide. (Indol-3-yl)acetamide <=> 3-Indoleacetonitrile + H2O (R04020, EC 4.2.1.84). Catalysed by nitrile hydratase subunit alpha: Glo7428_4955; nitrile hydratase subunit beta: Glo7428_4954.
  3-Hydroxykynurenamine => 4,8-Dihydroxyquinoline. 3-Hydroxykynurenamine + Oxygen <=> 4,8-Dihydroxyquinoline + Ammonia + Hydrogen peroxide (R04907, EC 1.4.3.4). Catalysed by monoamine oxidase: Glo7428_1761, Glo7428_3829, Glo7428_4742.
  2-Oxoadipate => Glutaryl-CoA. 2-Oxoadipate + CoA + NAD+ <=> Glutaryl-CoA + CO2 + NADH + H+ (R01933, EC 1.2.1.-). Catalysed by dihydrolipoyl dehydrogenase: Glo7428_3189.
  5-Hydroxykynurenamine => 4,6-Dihydroxyquinoline. 5-Hydroxykynurenamine + H2O + Oxygen <=> 4,6-Dihydroxyquinoline + Ammonia + Hydrogen peroxide + H2O (R04908, EC 1.4.3.4). Catalysed by monoamine oxidase: Glo7428_1761, Glo7428_3829, Glo7428_4742.
  Serotonin => 5-Hydroxyindoleacetaldehyde. Serotonin + H2O + Oxygen <=> 5-Hydroxyindoleacetaldehyde + Ammonia + Hydrogen peroxide (R02908, EC 1.4.3.4). Catalysed by monoamine oxidase: Glo7428_1761, Glo7428_3829, Glo7428_4742.
  5-Hydroxyindoleacetaldehyde => 5-Hydroxyindoleacetate. 5-Hydroxyindoleacetaldehyde + NAD+ + H2O <=> 5-Hydroxyindoleacetate + H+ + NADH (R04903, EC 1.2.1.3). Catalysed by aldehyde dehydrogenase (NAD+): Glo7428_0458.
  Tryptamine => Indole-3-acetaldehyde. Tryptamine + H2O + Oxygen <=> Indole-3-acetaldehyde + Ammonia + Hydrogen peroxide (R02173, EC 1.4.3.4). Catalysed by monoamine oxidase: Glo7428_1761, Glo7428_3829, Glo7428_4742.
